# Protein homeostasis > ubiquitin-proteasome system > N-degron pathways > Ac/N-degron pathway > Doa10 E3 ubiquitin ligase complex > E2 ubiquitin-conjugating component Ubc33/34

Organism: Brachypodium distachyon
Source: MapMan bin assignment (PLAZA 5.0)

Genes assigned to this bin (1):
- LOC100842016 (ubiquitin-conjugating enzyme E2 34)

Identifier: 19.2.1.1.1.3
Parent bin: Protein homeostasis > ubiquitin-proteasome system > N-degron pathways > Ac/N-degron pathway > Doa10 E3 ubiquitin ligase complex
